Mismatch repair - Acinetobacter baumannii MDR-TJ
KEGG pathway abr03430
Organism: Acinetobacter baumannii MDR-TJ (Prokaryotes > Bacteria > other Gammaproteobacteria > Acinetobacter)
Projected from a reference pathway through KEGG orthologs, so not all of it need apply to this organism.
Class: Genetic Information Processing > Replication and repair

Genes
  ABTJ_02465: DNA mismatch repair protein MutS [K03555]
  ABTJ_01428: DNA mismatch repair protein MutL [K03572]
  ABTJ_03333: DNA/RNA helicase, superfamily I [K03657; EC 5.6.2.4]
  ABTJ_02503: exonuclease VII, large subunit [K03601; EC 3.1.11.6]
  ABTJ_02504: hypothetical protein [K03602; EC 3.1.11.6]
  ABTJ_00949: DNA polymerase III epsilon subunit-like 3'-5' exonuclease [K10857; EC 3.1.11.-]
  ABTJ_01208: DNA polymerase III epsilon subunit-like 3'-5' exonuclease [K10857; EC 3.1.11.-]
  ABTJ_00166: single-stranded-DNA-specific exonuclease RecJ [K07462; EC 3.1.-.-]
  ABTJ_00200: single stranded DNA-binding protein [K03111]
  ABTJ_02206: DNA-directed DNA polymerase III PolC [K02337; EC 2.7.7.7]
  ABTJ_p2024: DNA polymerase III, alpha subunit [K02337; EC 2.7.7.7]
  ABTJ_00002: DNA polymerase III, beta subunit [K02338; EC 2.7.7.7]
  ABTJ_01493: DNA polymerase III, subunit gamma/tau [K02343; EC 2.7.7.7]
  ABTJ_03238: DNA polymerase III, delta subunit [K02340; EC 2.7.7.7]
  ABTJ_02103: hypothetical protein [K02341; EC 2.7.7.7]
  ABTJ_p2050: DNA polymerase III, epsilon subunit and related 3''-5'' exonucleases [K02342; EC 2.7.7.7]
  ABTJ_02627: DNA polymerase III, epsilon subunit [K14159; EC 3.1.26.4, 2.7.7.7]
  ABTJ_03546: DNA polymerase III, chi subunit [K02339; EC 2.7.7.7]
  ABTJ_03013: DNA ligase, NAD-dependent [K01972; EC 6.5.1.2]
  ABTJ_00969: DNA adenine methylase Dam [K06223; EC 2.1.1.72]
  ABTJ_02899: site-specific DNA methylase [K06223; EC 2.1.1.72]
  ABTJ_p0064: site-specific DNA methylase [K06223; EC 2.1.1.72]
